Coenzyme A biosynthesis in Komagataeibacter swingsii

Class: Cofactor biosynthesis. Proteins placed by automatic annotation (unreviewed entries).

Sub-pathway: CoA from (R)-pantothenate
Step 1 of 5: pantothenate kinase (EC 2.7.1.33). Genes: coaA (CFR76_05735, A0A2V4S4K9)
  (R)-pantothenate + ATP = (R)-4'-phosphopantothenate + ADP + H(+) [RHEA:16373]
Step 3 of 5: phosphopantothenoylcysteine decarboxylase (EC 4.1.1.36); phosphopantothenate--cysteine ligase (CTP) (EC 6.3.2.5). Genes: coaBC (CFR76_09320, A0A2V4R147)
  N-[(R)-4-phosphopantothenoyl]-L-cysteine + H(+) = (R)-4'-phosphopantetheine + CO2 [RHEA:16793]
  (R)-4'-phosphopantothenate + L-cysteine + CTP = N-[(R)-4-phosphopantothenoyl]-L-cysteine + CMP + diphosphate + H(+) [RHEA:19397]
Step 4 of 5: pantetheine-phosphate adenylyltransferase (EC 2.7.7.3). Genes: coaD (CFR76_06990, A0A2V4RM65)
  (R)-4'-phosphopantetheine + ATP + H(+) = 3'-dephospho-CoA + diphosphate [RHEA:19801]
Step 5 of 5: dephospho-CoA kinase (EC 2.7.1.24). Genes: coaE (CFR76_09430, A0A2V4RLH9)
  3'-dephospho-CoA + ATP = ADP + CoA + H(+) [RHEA:18245]
